Purine and Pyrimidine Biosynthesis in Modestobacter caceresii KNN 45 2b
Subsystem of EMBL GEMs Modestobacter caceresii KNN 45 2b, a genome-scale metabolic model of Modestobacter caceresii KNN 45 2b. It holds 23 reactions and 25 genes.
The model file names no subsystems; reactions are grouped by the subsystem or pathway that their identifiers have in BiGG, VMH, KEGG or MetaCyc, so a group may be only a fragment of its pathway.

reaction | equation | compartment | EC | gene rule | PMID
ADSS: Adenylosuccinate synthase | L-Aspartate + GTP + IMP → N6-(1,2-Dicarboxyethyl)-AMP + GDP + 2 H+ + Phosphate | cytosol | 6.3.4.4 | WP_036336361.1 | -
ADSL1r: Adenylsuccinate lyase | N6-(1,2-Dicarboxyethyl)-AMP ⇌ AMP + Fumarate | cytosol | 4.3.2.2 | WP_036336366.1 | -
ADSL2r: Adenylosuccinate lyase | (S)-2-[5-Amino-1-(5-phospho-D-ribosyl)imidazole-4-carboxamido]succinate ⇌ 5-Amino-1-(5-Phospho-D-ribosyl)imidazole-4-carboxamide + Fumarate | cytosol | 4.3.2.2 | WP_036336366.1 | -
AICART: Phosphoribosylaminoimidazolecarboxamide formyltransferase | 10-Formyltetrahydrofolate + 5-Amino-1-(5-Phospho-D-ribosyl)imidazole-4-carboxamide ⇌ 5-Formamido-1-(5-phospho-D-ribosyl)imidazole-4-carboxamide + 5,6,7,8-Tetrahydrofolate | cytosol | 2.1.2.3 | WP_036334178.1 | -
IMPC: IMP cyclohydrolase | H2O + IMP ⇌ 5-Formamido-1-(5-phospho-D-ribosyl)imidazole-4-carboxamide | cytosol | 3.5.4.10 | WP_036334178.1 | -
GARFT: Phosphoribosylglycinamide formyltransferase | 10-Formyltetrahydrofolate + N1-(5-Phospho-D-ribosyl)glycinamide ⇌ N2-Formyl-N1-(5-phospho-D-ribosyl)glycinamide + H+ + 5,6,7,8-Tetrahydrofolate | cytosol | 2.1.2.2 | WP_036334177.1 | -
PRFGS: Phosphoribosylformylglycinamidine synthase | ATP + N2-Formyl-N1-(5-phospho-D-ribosyl)glycinamide + L-Glutamine + H2O → ADP + 2-(Formamido)-N1-(5-phospho-D-ribosyl)acetamidine + L-Glutamate + H+ + Phosphate | cytosol | 6.3.5.3 | WP_036336370.1 and WP_052091238.1 | -
PRAIS: Phosphoribosylaminoimidazole synthase | ATP + 2-(Formamido)-N1-(5-phospho-D-ribosyl)acetamidine → ADP + 5-amino-1-(5-phospho-D-ribosyl)imidazole + 2 H+ + Phosphate | cytosol | 6.3.3.1 | WP_036336376.1 | -
AIRC2: Phosphoribosylaminoimidazole carboxylase | 5-amino-1-(5-phospho-D-ribosyl)imidazole + ATP + Bicarbonate → 5-phosphoribosyl-5-carboxyaminoimidazole + ADP + H+ + Phosphate | cytosol | 6.3.4.18 | WP_036336631.1 | -
AIRC3: Phosphoribosylaminoimidazole carboxylase (mutase rxn) | 5-amino-1-(5-phospho-D-ribosyl)imidazole-4-carboxylate ⇌ 5-phosphoribosyl-5-carboxyaminoimidazole | cytosol | 5.4.99.18 | WP_036336631.1 | -
ASPCT: Aspartate carbamoyltransferase | L-Aspartate + Carbamoyl phosphate → N-Carbamoyl-L-aspartate + H+ + Phosphate | cytosol | 2.1.3.2 | WP_036335042.1 | -
DHORTS: Dihydroorotase | (S)-Dihydroorotate + H2O ⇌ N-Carbamoyl-L-aspartate + H+ | cytosol | 3.5.2.3 | WP_036335040.1 | -
CTPS2: CTP synthase (glutamine) | ATP + L-Glutamine + H2O + UTP → ADP + CTP + L-Glutamate + 2 H+ + Phosphate | cytosol | 6.3.4.2 | WP_081975588.1 | -
DHORDi: Dihydoorotic acid dehydrogenase  irreversible | (S)-Dihydroorotate + O2 → Hydrogen peroxide + Orotate | cytosol | 1.3.99.11 | WP_052091031.1 | -
ORPT: Orotate phosphoribosyltransferase | Orotidine 5'-phosphate + Diphosphate ⇌ Orotate + 5-Phospho-alpha-D-ribose 1-diphosphate | cytosol | 2.4.2.10 | WP_036336414.1 | -
GLUPRT: Glutamine phosphoribosyldiphosphate amidotransferase | L-Glutamine + H2O + 5-Phospho-alpha-D-ribose 1-diphosphate → L-Glutamate + Diphosphate + 5-Phospho-beta-D-ribosylamine | cytosol | 2.4.2.14 | WP_036336375.1 or WP_036340756.1 | -
PRAGSr: Phosphoribosylglycinamide synthase | ATP + Glycine + 5-Phospho-beta-D-ribosylamine ⇌ ADP + N1-(5-Phospho-D-ribosyl)glycinamide + H+ + Phosphate | cytosol | 6.3.4.13 | WP_036336364.1 | -
GART: GAR transformylase-T | ATP + Formate + N1-(5-Phospho-D-ribosyl)glycinamide → ADP + N2-Formyl-N1-(5-phospho-D-ribosyl)glycinamide + H+ + Phosphate | cytosol | 2.1.2.- | WP_036336433.1 | -
IMPD: IMP dehydrogenase | H2O + IMP + NAD+ → H+ + NADH + Xanthosine 5'-phosphate | cytosol | 1.1.1.205 | WP_036336135.1 or (WP_036334336.1 and WP_036334337.1 and WP_036339436.1) | -
GMPS: GMP synthase | ATP + Ammonium + Xanthosine 5'-phosphate → AMP + GMP + 2 H+ + Diphosphate | cytosol | 6.3.5.2 | WP_036334806.1 | -
GMPS2: GMP synthase | ATP + L-Glutamine + H2O + Xanthosine 5'-phosphate → AMP + L-Glutamate + GMP + 2 H+ + Diphosphate | cytosol | 6.3.5.2 | WP_036334338.1 or WP_036334806.1 | -
OMPDC: Orotidine-5'-phosphate decarboxylase | H+ + Orotidine 5'-phosphate → CO2 + UMP | cytosol | 4.1.1.23 | WP_036335035.1 | -
PRASCSi: Phosphoribosylaminoimidazolesuccinocarboxamide synthase | 5-amino-1-(5-phospho-D-ribosyl)imidazole-4-carboxylate + L-Aspartate + ATP → (S)-2-[5-Amino-1-(5-phospho-D-ribosyl)imidazole-4-carboxamido]succinate + ADP + H+ + Phosphate | cytosol | 6.3.2.6 | WP_036336367.1 | -

Genes: WP_036336366.1, WP_036336361.1, WP_036334178.1, WP_036336631.1, WP_036335042.1, WP_081975588.1, WP_052091031.1, WP_036335040.1, WP_036334177.1, WP_036336433.1, WP_036336375.1, WP_036340756.1, WP_036334806.1, WP_036334338.1, WP_036336135.1, WP_036334336.1, WP_036334337.1, WP_036339436.1, WP_036335035.1, WP_036336414.1, WP_036336364.1, WP_036336376.1, WP_036336367.1, WP_036336370.1, WP_052091238.1